Vang06g05210 targets
Vigna angularis, PlantRegMap

Method: promoter scan with the factor's binding motif, no further support

Genes with the motif in their promoter (343):
Vang0002ss00990, Vang0004ss00370, Vang0004ss01180, Vang0010ss00560, Vang0010ss00760, Vang0010ss01650, Vang0021ss00450, Vang0021ss00620, Vang0021ss01220, Vang0021ss01770, Vang0021ss01840, Vang0021ss02000, Vang0021ss02530, Vang0021ss02730, Vang0022ss00010, Vang0022ss00060, Vang0022ss00720, Vang0022ss00860, Vang0022ss01920, Vang0022ss02220, Vang0022ss03380, Vang0022ss03650, Vang0027ss00620, Vang0032ss00050, Vang0032ss00890,
Vang0032ss00930, Vang0032ss02110, Vang0032ss02540, Vang0033ss01760, Vang0038s00640, Vang0039ss00230, Vang0039ss00450, Vang0041s00090, Vang0041s00320, Vang0045ss00660, Vang0045ss00730, Vang0045ss00850, Vang0052ss00340, Vang0053ss00330, Vang0053ss00340, Vang0057ss00050, Vang0057ss00980, Vang0057ss01870, Vang0058ss00130, Vang0058ss00300, Vang0058ss00400, Vang0058ss00780, Vang0058ss00800, Vang0058ss00840, Vang0062ss00250,
Vang0065s00190, Vang0065s00220, Vang0065s00370, Vang0066ss00050, Vang0066ss00120, Vang0069ss02090, Vang0076s00240, Vang0084s00460, Vang0084s00570, Vang0087s00100, Vang0090s00120, Vang0103s00150, Vang0109s00080, Vang0109s00310, Vang0114s00240, Vang0121s00080, Vang0134s00160, Vang0134s00680, Vang0145s00410, Vang0145s00700, Vang0155s00050, Vang0162s00290, Vang0164s00220, Vang0172s00530, Vang0173s00220,
Vang0176s00210, Vang0189s00210, Vang0189s00260, Vang0190s00040, Vang0196s00160, Vang01g00400, Vang01g00900, Vang01g01890, Vang01g01970, Vang01g02260, Vang01g03250, Vang01g03610, Vang01g04640, Vang01g06050, Vang01g06430, Vang01g06450, Vang01g06880, Vang01g08340, Vang01g10050, Vang01g12400, Vang01g12430, Vang01g12960, Vang01g13770, Vang01g15420, Vang01g16510,
Vang01g17590, Vang01g18100, Vang01g18880, Vang0200s00220, Vang0204s00290, Vang0214s00150, Vang0214s00180, Vang0216s00430, Vang0217s00370, Vang0229s00270, Vang0236s00240, Vang0248s00170, Vang0250s00030, Vang0250s00250, Vang0259s00080, Vang0263s00070, Vang0276s00240, Vang0278s00060, Vang0291s00050, Vang0295s00040, Vang0295s00050, Vang02g01620, Vang02g02120, Vang02g03010, Vang02g03040,
Vang02g04380, Vang02g04550, Vang02g04970, Vang02g05730, Vang02g06040, Vang02g06430, Vang02g06630, Vang02g07750, Vang02g08000, Vang02g09210, Vang02g09720, Vang02g09850, Vang02g12640, Vang0306s00100, Vang0309s00310, Vang0322s00020, Vang0322s00050, Vang0326s00010, Vang0351s00120, Vang0351s00200, Vang0364s00090, Vang0374s00100, Vang03g01020, Vang03g01030, Vang03g01150,
Vang03g01950, Vang03g02400, Vang03g04820, Vang03g05730, Vang03g06520, Vang03g06720, Vang03g07540, Vang03g08040, Vang03g08340, Vang03g09070, Vang03g09650, Vang03g10760, Vang03g11680, Vang03g13090, Vang03g14100, Vang03g14340, Vang03g15220, Vang03g15580, Vang03g15690, Vang03g15780, Vang0402s00020, Vang0408s00010, Vang0410s00010, Vang0419s00160, Vang0450s00060,
Vang0450s00080, Vang0470s00090, Vang0492s00010, Vang0497s00050, Vang04g00240, Vang04g00530, Vang04g01160, Vang04g01390, Vang04g02340, Vang04g03190, Vang04g03760, Vang04g04100, Vang04g04210, Vang04g06810, Vang04g07010, Vang04g07840, Vang04g08060, Vang04g08340, Vang04g08770, Vang04g09380, Vang04g09560, Vang04g09880, Vang04g09950, Vang04g10350, Vang04g10430,
Vang04g11790, Vang04g12600, Vang04g13420, Vang04g13470, Vang04g14640, Vang04g16000, Vang04g16290, Vang04g16390, Vang04g16760, Vang04g17050, Vang04g17940, Vang0508s00010, Vang0509s00050, Vang0509s00110, Vang0510s00010, Vang0549s00010, Vang0589s00040, Vang05g02540, Vang05g04640, Vang05g07230, Vang05g08310, Vang05g08810, Vang05g09340, Vang05g09900, Vang0633s00040,
Vang0638s00050, Vang06g00540, Vang06g01150, Vang06g01730, Vang06g02170, Vang06g02250, Vang06g02820, Vang06g02900, Vang06g03080, Vang06g03560, Vang06g03930, Vang06g04600, Vang06g05590, Vang06g06570, Vang06g06610, Vang06g08760, Vang06g09830, Vang06g10500, Vang06g11710, Vang06g12700, Vang06g14380, Vang06g15470, Vang06g15510, Vang06g17330, Vang06g17370,
Vang06g17540, Vang06g17740, Vang06g18740, Vang06g19300, Vang06g21320, Vang06g22930, Vang06g23620, Vang06g24180, Vang06g24940, Vang0767s00020, Vang0772s00020, Vang0779s00030, Vang07g00020, Vang07g00640, Vang07g00750, Vang07g02190, Vang07g02270, Vang07g02340, Vang07g02720, Vang07g02840, Vang07g02870, Vang07g02950, Vang07g05300, Vang07g06370, Vang0800s00020,
Vang0859s00010, Vang0867s00010, Vang08g00540, Vang08g00840, Vang08g01940, Vang08g02050, Vang08g02690, Vang08g03360, Vang08g05000, Vang08g06090, Vang0930s00010, Vang0932s00020, Vang0974s00030, Vang0978s00020, Vang09g00150, Vang09g00310, Vang09g00360, Vang09g01350, Vang09g01550, Vang09g02110, Vang09g03770, Vang09g04360, Vang09g05050, Vang09g05090, Vang09g05780,
Vang09g06530, Vang09g06640, Vang09g07340, Vang1031s00020, Vang1034s00020, Vang1041s00010, Vang1066s00010, Vang10g00050, Vang10g00940, Vang10g01590, Vang10g02130, Vang10g03610, Vang10g04680, Vang10g06280, Vang10g06810, Vang1177s00010, Vang11g00170, Vang11g00820, Vang11g00940, Vang11g01350, Vang11g02270, Vang11g02930, Vang11g03870, Vang11g04660, Vang11g05360,
Vang11g05510, Vang11g07870, Vang11g08040, Vang11g08130, Vang11g08800, Vang11g09260, Vang11g10360, Vang11g12550, Vang11g12920, Vang11g14120, Vang11g14510, Vang11g15420, Vang11g15930, Vang11g16170, Vang11g16540, Vang11g16590, Vang11g17150, Vang11g18630
